A KEGG organism pathway
Organism: Kineothrix sedimenti (Prokaryotes > Bacteria > Clostridia > Kineothrix)
Derived from the reference map by orthology, which does not show that the pathway is active here.
Only part of this genome's gene assignments is listed here.

## Reaction sequence 1 (genes listed for only part of it)
1) D-Fructose 6-phosphate => D-Glucosamine 6-phosphate. L-Glutamine + D-Fructose 6-phosphate <=> L-Glutamate + D-Glucosamine 6-phosphate (R00768, EC 2.6.1.16). Catalysed by glutamine---fructose-6-phosphate transaminase (isomerizing): glmS (V6984_02675).
2) D-Glucosamine 6-phosphate <=> alpha-D-Glucosamine 1-phosphate. alpha-D-Glucosamine 1-phosphate <=> D-Glucosamine 6-phosphate (R02060, EC 5.4.2.10). Catalysed by phosphoglucosamine mutase: glmM (V6984_18995).
3) alpha-D-Glucosamine 1-phosphate => N-Acetyl-alpha-D-glucosamine 1-phosphate. Reaction R05332.
4) N-Acetyl-alpha-D-glucosamine 1-phosphate => UDP-N-acetyl-alpha-D-glucosamine. Reaction R00416.
5) UDP-N-acetyl-alpha-D-glucosamine => UDP-N-acetyl-3-(1-carboxyvinyl)-D-glucosamine. Reaction R00660.
6) UDP-N-acetyl-3-(1-carboxyvinyl)-D-glucosamine => UDP-N-acetylmuramate. UDP-N-acetylmuramate + NAD+ <=> UDP-N-acetyl-3-(1-carboxyvinyl)-D-glucosamine + NADH + H+ (R03191, EC 1.3.1.98). Catalysed by UDP-N-acetylmuramate dehydrogenase: murB (V6984_19570). Alternatively: UDP-N-acetylmuramate + NADP+ <=> UDP-N-acetyl-3-(1-carboxyvinyl)-D-glucosamine + NADPH + H+ (R03192, EC 1.3.1.98). Catalysed by UDP-N-acetylmuramate dehydrogenase: murB.

## Further reactions
- alpha-D-Galactose 1-phosphate <=> UDP-alpha-D-galactose. UDP-glucose + alpha-D-Galactose 1-phosphate <=> D-Glucose 1-phosphate + UDP-alpha-D-galactose (R00955, EC 2.7.7.12). Catalysed by UDPglucose--hexose-1-phosphate uridylyltransferase: galT (V6984_20480).
- UDP-glucuronate <=> UDP-D-galacturonate (R01385, EC 5.1.3.6). Catalysed by UDP-glucuronate 4-epimerase: V6984_18400.
- UDP-glucose <=> UDP-alpha-D-galactose (R00291, EC 5.1.3.2). Catalysed by UDP-glucose 4-epimerase: galE (V6984_02620).
- N-Acetyl-D-glucosamine 6-phosphate => D-Glucosamine 6-phosphate. N-Acetyl-D-glucosamine 6-phosphate + H2O <=> D-Glucosamine 6-phosphate + Acetate (R02059, EC 3.5.1.25). Catalysed by N-acetylglucosamine-6-phosphate deacetylase: nagA (V6984_12925).
- N-Acetyl-D-glucosamine => N-Acetyl-D-glucosamine 6-phosphate. Protein N(pi)-phospho-L-histidine + N-Acetyl-D-glucosamine <=> Protein histidine + N-Acetyl-D-glucosamine 6-phosphate (R05199, EC 2.7.1.193). Catalysed by N-acetylglucosamine PTS system EIICBA or EIICB component: nagE (V6984_12935).
- N-Acetylmuramic acid 6-phosphate <=> N-Acetyl-D-glucosamine 6-phosphate. (R)-Lactate + N-Acetyl-D-glucosamine 6-phosphate <=> N-Acetylmuramic acid 6-phosphate + H2O (R08555, EC 4.2.1.126). Catalysed by N-acetylmuramic acid 6-phosphate etherase: murQ (V6984_21395).
- alpha-D-Glucose 6-phosphate <=> beta-D-Fructose 6-phosphate (R02740, EC 5.3.1.9). Catalysed by glucose-6-phosphate isomerase: V6984_21530.
- alpha-D-Glucose 6-phosphate <=> D-Fructose 6-phosphate (R13199, EC 5.3.1.9). Catalysed by glucose-6-phosphate isomerase: V6984_21530.
- D-Glucose 1-phosphate => dTDP-glucose. dTTP + D-Glucose 1-phosphate <=> Diphosphate + dTDP-glucose (R02328, EC 2.7.7.24). Catalysed by glucose-1-phosphate thymidylyltransferase: rfbA (V6984_18235).
- D-Mannose => D-Mannose 6-phosphate. Protein N(pi)-phospho-L-histidine + D-Mannose <=> Protein histidine + D-Mannose 6-phosphate (R02630, EC 2.7.1.191). Catalysed by mannose PTS system EIIC component: V6984_17845.

Name of this pathway: Amino sugar and nucleotide sugar metabolism - Kineothrix sedimenti
KEGG pathway ksi00520
Class: Metabolism > Glycan biosynthesis and metabolism

## Modules complete in this genome
- UDP-Gal biosynthesis, Gal => UDP-Gal (M00554)
- UDP-GlcA/GalA biosynthesis, UDP-Glc => UDP-GlcA => UDP-GalA (M00999)
- UDP-Galf biosynthesis, UDP-Glc => UDP-Galf (M01004)
